Nitrogen metabolism - Malaciobacter halophilus
KEGG pathway ahs00910
Organism: Malaciobacter halophilus (Prokaryotes > Bacteria > Campylobacterota > Malaciobacter)
Projected from a reference pathway through KEGG orthologs, so not all of it need apply to this organism.
Class: Metabolism > Energy metabolism

## Dissimilatory nitrate reduction, nitrate => ammonia (module M00530, complete in this genome)
1. Nitrate => Nitrite. Nitrite + Acceptor + H2O <=> Nitrate + Reduced acceptor (R00798, EC 1.7.99.-). Catalysed by nitrate reductase (cytochrome): napA (AHALO_0423); nitrate reductase (cytochrome), electron transfer subunit: napB (AHALO_0420). Alternatively: 2 Ferrocytochrome + Nitrate <=> 2 Ferricytochrome + Nitrite + H2O (R03071, EC 1.9.6.1). Catalysed by nitrate reductase (cytochrome): napA.
2. Nitrite => Ammonia. Ammonia + 2 H2O + 6 Ferricytochrome c <=> Nitrite + 6 Ferrocytochrome c + 6 H+ (R05712, EC 1.7.2.2). Catalysed by nitrite reductase (cytochrome c-552): nrfA (AHALO_0413); cytochrome c nitrite reductase small subunit: nrfH (AHALO_0414).

## Further reactions
* Ammonia => L-Glutamine. ATP + L-Glutamate + Ammonia <=> ADP + Orthophosphate + L-Glutamine (R00253, EC 6.3.1.2). Catalysed by glutamine synthetase: glnA (AHALO_2234).
* L-Glutamate <=> Ammonia. L-Glutamate + NAD+ + H2O <=> 2-Oxoglutarate + Ammonia + NADH + H+ (R00243, EC 1.4.1.2). Catalysed by glutamate dehydrogenase: gdh2 (AHALO_0932).
* L-Glutamate <=> Ammonia. L-Glutamate + NADP+ + H2O <=> 2-Oxoglutarate + Ammonia + NADPH + H+ (R00248, EC 1.4.1.13, 1.4.1.4). Catalysed by glutamate dehydrogenase (NADP+): gdhA (AHALO_2361); glutamate synthase (NADPH) large chain: gltB (AHALO_1890); glutamate synthase (NADPH) small chain: AHALO_0024, gltD (AHALO_1889).
* L-Glutamine => L-Glutamate. 2 L-Glutamate + NADP+ <=> L-Glutamine + 2-Oxoglutarate + NADPH + H+ (R00114, EC 1.4.1.13). Catalysed by glutamate synthase (NADPH) large chain: gltB; glutamate synthase (NADPH) small chain: AHALO_0024, gltD.
* CO2 => HCO3-. HCO3- + H+ <=> CO2 + H2O (R10092, EC 4.2.1.1). Catalysed by carbonic anhydrase: canB1 (AHALO_1065), canB2 (AHALO_2374); carbonic anhydrase: cah (AHALO_1070).
* Hydroxylamine => Ammonia. Ammonia + NAD+ + H2O <=> Hydroxylamine + NADH + H+ (R00143, EC 1.7.99.1). Catalysed by hydroxylamine reductase: AHALO_0023.
* 2-Nitropropane => Nitrite. Ethylnitronate + Oxygen + Reduced FMN <=> Acetaldehyde + Nitrite + FMN + H2O (R00025, EC 1.13.12.16). Catalysed by nitronate monooxygenase: npd (AHALO_0781).

## Modules complete in this genome
* Dissimilatory nitrate reduction, nitrate => ammonia (M00530)
